A KEGG organism pathway
Organism: Rattus norvegicus (rat) (Eukaryotes > Animals > Mammals > Rodents)
Projected from a reference pathway through KEGG orthologs, so not all of it need apply to this organism.

Interactions and regulation (reference wiring, genes placed by orthology)
Prostaglandin I2 activates Adrb1 group (Adrb1, Adrb2, Drd1, Drd5, Adora2a, Htr4, Htr6, Ptger2, Adcyap1r1, Vipr2, Crhr1, Crhr2, Lhcgr, Tshr, Mc2r, Glp1r, Gpr119, Fshr, Gipr, Npr1).
Adrb1 group activates Gnas.
Gnas activates Adcy1 group (Adcy1, Adcy2, Adcy3, Adcy4, Adcy5, Adcy6, Adcy7, Adcy8, Adcy9).
Adcy1 group activates 3',5'-Cyclic AMP.
3',5'-Cyclic AMP activates Hcn2/Hcn4, Cnga1 group (Cnga1, Cnga2, Cnga3, Cnga4, Cngb1, Cngb3), Rapgef3/Rapgef4, Prkaca/Prkacb and Popdc1/Popdc2/Popdc3.
Rapgef3/Rapgef4 activates Rras/Rras2, Mapk10/Mapk9/Mapk8 and Rap1a/Rap1b.
Rras/Rras2 activates Pld2/Pld1 and Plce1.
Plce1 activates Diacylglycerol and D-myo-Inositol 1,4,5-trisphosphate.
Pld2/Pld1 activates Phosphatidate.
Rap1a/Rap1b activates Plce1, Tiam1, Vav1/Vav3/Vav2, Arap3, Afdn, Pik3cb group (Pik3cb, Pik3ca, Pik3cd, Pik3r1, Pik3r3, Pik3r2), Braf and Raf1.
Vav1/Vav3/Vav2 activates Rac1/Rac2.
Rac1/Rac2 activates Pak1.
Tiam1 activates Rac1/Rac2.
Arap3 inhibits Rhoa/Rhoal1.
Braf activates Map2k1/Map2k2 by phosphorylation.
Map2k1/Map2k2 activates Mapk1/Mapk3 by phosphorylation.
Mapk1/Mapk3 activates Creb1 group (Creb1, Creb3l4, Creb3l1, Creb3l2, Creb3l3, Creb5) by phosphorylation.
Creb1 group induces expression of Bdnf, Fos and Jun.
Raf1 activates Map2k1/Map2k2 by phosphorylation.
Pik3cb group indirectly activates Akt1/Akt2/Akt3.
Prkaca/Prkacb activates Sox9 and Orai1.
Prkaca/Prkacb inhibits Bad, Rhoa/Rhoal1, Nfatc1, Gli3 and Raf1 by phosphorylation.
Prkaca/Prkacb activates Ppp1r1b, the complex of Crebbp/Ep300 + Creb1 group, the complex of Nfkb1/Rela + Nfkbia, Ppara, Pln, Ryr2, Grin1 group (Grin1, Grin2a, Grin2b, Grin2c, Grin2d, Grin3a, Grin3b), Gria1 group (Gria1, Gria2, Gria3, Gria4), Cftr, Fxyd1, Slc9a1, Atp2b4 group (Atp2b4, Atp2b3, Atp2b2, Atp2b1), Cacna1c group (Cacna1c, Cacna1d, Cacna1f, Cacna1s), Pde3a group (Pde3a, Pde3b, Pde4a, Pde4b, Pde4c, Pde4d, Pde10a), Lipe and Tnni3 by phosphorylation.
Ppp1r1b inhibits Ppp1ca group (Ppp1ca, Ppp1cc, Ppp1cb, Dlg5l1).
Ppp1ca group inhibits Creb1 group.
Gli3 induces expression of Gli1, Ptch1 and Hhip.
Nfatc1 induces expression of F2r.
Ppara induces expression of Acox3/Acox1.
Sox9 induces expression of Amh.
Rhoa/Rhoal1 activates Rock1/Rock2.
Rock1/Rock2 inhibits Ppp1r12a by phosphorylation.
Ppp1r12a inhibits Myl9 by dephosphorylation.
Fxyd1 binds Atp1a1 group (Atp1a1, Atp1a2, Atp1a3, Atp1a4, Atp1b4, Atp1b1, Atp1b2, Atp1b3, Fxyd2).
Popdc1/Popdc2/Popdc3 binds Kcnk2.
Oleoylethanolamide activates Adrb1 group.
L-Adrenaline activates Adrb1 group and Adrb2 group (Adrb2, Htr1a, Htr1b, Htr1d, Htr1f, Chrm1, Chrm2, Drd2, Gabbr1, Gabbr2, Adora1, Ednra, Npy1r, Sstr1, Sstr2, Sstr5, Hcar1, Hcar2, Ffar2, Sucnr1, Ptger3, Oxtr, Ghsr).
Adrb2 group activates Gnai1/Gnai3/Gnai2.
Gnai1/Gnai3/Gnai2 inhibits Adcy1 group.
Vip activates Adrb1 group.
Gcg activates Adrb1 group.
Gpha2/Gphb5 activates Adrb1 group.
L-Noradrenaline activates Adrb1 group and Adrb2 group.
Cga/Tshb activates Adrb1 group.
Gip activates Adrb1 group.
Nppa activates Adrb1 group.
Crh activates Adrb1 group.
Cga/Fshb activates Adrb1 group.
Adcyap1 activates Adrb1 group.
Pomc activates Adrb1 group.
Cga/Lhb activates Adrb1 group.
Serotonin activates Adrb1 group and Adrb2 group.
HCO3- activates Adcy10.
Adcy10 activates 3',5'-Cyclic AMP.
Calcium cation activates Adcy10.
Dopamine activates Adrb1 group and Adrb2 group.
3-Hydroxyoctanoate activates Adrb2 group.
4-Aminobutanoate activates Adrb2 group.
Edn1/Edn2/Edn3 activates Adrb2 group.
(S)-Lactate activates Adrb2 group.
Sst activates Adrb2 group.
Adenosine activates Adrb1 group and Adrb2 group.
Acetylcholine activates Adrb2 group.
(R)-3-Hydroxybutanoate activates Adrb2 group.
Succinate activates Adrb2 group.
Prostaglandin E2 activates Adrb1 group and Adrb2 group.
Npy activates Adrb2 group.
Ghrl activates Adrb2 group.
Oxt activates Adrb2 group.
Calcium cation activates Calm2 group (Calm2, Calm1, Calm3, Calml5, Calml3, Calml4).
Calm2 group activates Adcy1 group.
Camk2a group (Camk2a, Camk2d, Camk2b, Camk2g, Camk4) inhibits Adcy1 group.
Camk2a group inhibits Pde3a group by phosphorylation.
Nfkb1/Rela induces expression of Amh.

Genes
Vip (117064): VIP peptides preproprotein [K05264]
Crh (81648): corticoliberin precursor [K05256]
Cga (116700): glycoprotein hormones alpha chain precursor [K08522]
Lhb (25329): lutropin subunit beta isoform 1 precursor [K08521]
Gpha2 (171158): glycoprotein hormone alpha-2 precursor [K25483]
Gphb5 (366668): glycoprotein hormone beta-5 precursor [K25484]
Tshb (25653): thyrotropin subunit beta precursor [K05251]
Pomc (24664): pro-opiomelanocortin precursor [K05228]
Gcg (24952): pro-glucagon preproprotein [K05259]
Gip (25040): gastric inhibitory polypeptide precursor [K05258]
Fshb (25447): follitropin subunit beta precursor [K05250]
Nppa (24602): natriuretic peptides A precursor [K12334]
Adcyap1 (24166): pituitary adenylate cyclase-activating polypeptide precursor [K05262]
Adrb1 (24925): beta-1 adrenergic receptor [K04141]
Adrb2 (24176): beta-2 adrenergic receptor [K04142]
Drd1 (24316): D(1A) dopamine receptor [K04144]
Drd5 (25195): D(1B) dopamine receptor [K05840]
Adora2a (25369): adenosine receptor A2a A2AR [K04266]
Htr4 (25324): 5-hydroxytryptamine receptor 4 [K04160]
Htr6 (64354): 5-hydroxytryptamine receptor 6 [K04162]
Ptger2 (81752): prostaglandin E2 receptor EP2 subtype [K04259]
Adcyap1r1 (24167): pituitary adenylate cyclase-activating polypeptide type I receptor isoform a precursor [K04587]
Vipr2 (29555): vasoactive intestinal polypeptide receptor 2 precursor [K04590]
Crhr1 (58959): corticotropin-releasing factor receptor 1 isoform 1 precursor [K04578]
Crhr2 (64680): corticotropin-releasing factor receptor 2 precursor [K04579]
Lhcgr (25477): lutropin-choriogonadotropic hormone receptor precursor [K04248]
Tshr (25360): thyrotropin receptor precursor [K04249]
Mc2r (282839): adrenocorticotropic hormone receptor [K04200]
Glp1r (25051): glucagon-like peptide 1 receptor precursor [K04581]
Gipr (25024): gastric inhibitory polypeptide receptor precursor [K04580]
Gpr119 (302813): glucose-dependent insulinotropic receptor [K08424]
Fshr (25449): follicle-stimulating hormone receptor precursor [K04247]
Npr1 (24603): atrial natriuretic peptide receptor 1 precursor [K12323; EC 4.6.1.2]
Gnas (24896): SCG6 (secretogranin VI) isoform SCG6 precursor [K04632]
Edn1 (24323): endothelin-1 preproprotein [K16366]
Edn2 (24324): endothelin-2 precursor [K16367]
Edn3 (366270): endothelin-3 precursor [K05227]
Sst (24797): somatostatin precursor [K05237]
Npy (24604): pro-neuropeptide Y preproprotein [K05232]
Ghrl (59301): appetite-regulating hormone preproprotein [K05254]
Oxt (25504): oxytocin-neurophysin 1 preproprotein [K05243]
Htr1a (24473): 5-hydroxytryptamine receptor 1A [K04153]
Htr1b (25075): 5-hydroxytryptamine receptor 1B [K04153]
Htr1d (25323): 5-hydroxytryptamine receptor 1D [K04153]
Htr1f (60448): 5-hydroxytryptamine receptor 1F [K04153]
Chrm1 (25229): muscarinic acetylcholine receptor M1 [K04129]
Chrm2 (81645): muscarinic acetylcholine receptor M2 [K04130]
Drd2 (24318): D(2) dopamine receptor [K04145]
Gabbr1 (81657): gamma-aminobutyric acid type B receptor subunit 1 precursor [K04615]
Gabbr2 (83633): gamma-aminobutyric acid type B receptor subunit 2 precursor [K04615]
Adora1 (29290): adenosine receptor A1 [K04265]
Ednra (24326): endothelin-1 receptor precursor [K04197]
Npy1r (29358): neuropeptide Y receptor type 1 [K04204]
Sstr1 (25033): somatostatin receptor type 1 [K04217]
Sstr2 (54305): somatostatin receptor type 2 [K04218]
Sstr5 (25354): somatostatin receptor type 5 [K04221]
Hcar1 (689936): hydroxycarboxylic acid receptor 1 [K08401]
Hcar2 (353250): hydroxycarboxylic acid receptor 2 [K08402]
Ffar2 (292794): free fatty acid receptor 2 [K04328]
Sucnr1 (408199): succinate receptor 1 [K10042]
Ptger3 (24929): prostaglandin E2 receptor EP3 subtype [K04260]
Oxtr (25342): oxytocin receptor [K04229]
Ghsr (84022): growth hormone secretagogue receptor type 1 [K04284]
Gnai1 (25686): guanine nucleotide-binding protein G(i) subunit alpha-1 [K04630]
Gnai3 (25643): guanine nucleotide-binding protein G(i) subunit alpha [K04630]
Gnai2 (81664): guanine nucleotide-binding protein G(i) subunit alpha-2 [K04630]
Adcy1 (305509): adenylate cyclase type 1 [K08041; EC 4.6.1.1]
Adcy2 (81636): adenylate cyclase type 2 [K08042; EC 4.6.1.1]
Adcy3 (64508): adenylate cyclase type 3 [K08043; EC 4.6.1.1]
Adcy4 (54223): adenylate cyclase type 4 [K08044; EC 4.6.1.1]
Adcy5 (64532): adenylate cyclase type 5 [K08045; EC 4.6.1.1]
Adcy6 (25289): adenylate cyclase type 6 isoform 2 [K08046; EC 4.6.1.1]
Adcy7 (84420): adenylate cyclase type 7 [K08047; EC 4.6.1.1]
Adcy8 (29241): adenylate cyclase type 8 [K08048; EC 4.6.1.1]
Adcy9 (302950): adenylate cyclase type 9 [K08049; EC 4.6.1.1]
Adcy10 (59320): adenylate cyclase type 10 [K11265; EC 4.6.1.1]
Cnga1 (85259): cGMP-gated cation channel alpha-1 [K04948]
Cnga2 (25411): cyclic nucleotide-gated olfactory channel [K04949]
Cnga3 (85257): cyclic nucleotide-gated cation channel alpha-3 [K04950]
Cnga4 (85258): cyclic nucleotide-gated cation channel alpha-4 [K04951]
Cngb1 (83686): cyclic nucleotide-gated cation channel beta-1 isoform 2 [K04952]
Cngb3 (500418): cyclic nucleotide-gated cation channel beta-3 [K04953]
Calm2 (50663): calmodulin-2 [K02183]
Calm1 (24242): calmodulin-1 [K02183]
Calm3 (24244): calmodulin-3 [K02183]
Calml5 (364774): calmodulin-like protein 5 [K02183]
Calml3 (307100): calmodulin-like protein 3 [K02183]
Calml4 (691455): calmodulin-like protein 4 [K02183]
Camk2a (25400): calcium/calmodulin-dependent protein kinase type II subunit alpha [K04515; EC 2.7.11.17]
Camk2d (24246): calcium/calmodulin-dependent protein kinase type II subunit delta [K04515; EC 2.7.11.17]
Camk2b (24245): calcium/calmodulin-dependent protein kinase type II subunit beta isoform 2 [K04515; EC 2.7.11.17]
Camk2g (171140): calcium/calmodulin-dependent protein kinase type II subunit gamma [K04515; EC 2.7.11.17]
Camk4 (25050): calcium/calmodulin-dependent protein kinase type IV [K05869; EC 2.7.11.17]
Popdc1 (365603): blood vessel epicardial substance [K21108]
Popdc2 (360718): popeye domain-containing protein 2 [K26206]
Popdc3 (641520): popeye domain-containing protein 3 [K26207]
Kcnk2 (170899): potassium channel subfamily K member 2 isoform 2 [K04913]
Hcn2 (114244): potassium/sodium hyperpolarization-activated cyclic nucleotide-gated channel 2 [K04955]
Hcn4 (59266): potassium/sodium hyperpolarization-activated cyclic nucleotide-gated channel 4 [K04957]
Abcc4 (170924): multidrug resistance-associated protein 4 [K05673]
Rapgef3 (59326): rap guanine nucleotide exchange factor 3 [K08014]
Rapgef4 (252857): rap guanine nucleotide exchange factor 4 [K04351]
Rras (361568): ras-related protein R-Ras [K07829]
Rras2 (365355): ras-related protein R-Ras2 [K07830]
Pld2 (25097): phospholipase D2 [K01115; EC 3.1.4.4]
Pld1 (25096): phospholipase D1 [K01115; EC 3.1.4.4]
Plce1 (114633): 1-phosphatidylinositol 4,5-bisphosphate phosphodiesterase epsilon-1 [K05860; EC 3.1.4.11]
Mapk10 (25272): mitogen-activated protein kinase 10 isoform 2 [K04440; EC 2.7.11.24]
Mapk9 (50658): mitogen-activated protein kinase 9 isoform 2 [K04440; EC 2.7.11.24]
Mapk8 (116554): mitogen-activated protein kinase 8 [K04440; EC 2.7.11.24]
Rap1a (295347): ras-related protein Rap-1A [K04353]
Rap1b (171337): ras-related protein Rap-1b [K07836]
Tiam1 (304109): T-lymphoma invasion and metastasis-inducing protein 1 [K05731]
Vav1 (25156): proto-oncogene vav [K05730]
Vav3 (295378): guanine nucleotide exchange factor VAV3 [K05730]
Vav2 (296603): guanine nucleotide exchange factor VAV2 [K05730]
Rac1 (363875): ras-related C3 botulinum toxin substrate 1 [K04392]
Rac2 (366957): ras-related C3 botulinum toxin substrate 2 [K07860]
Pak1 (29431): serine/threonine-protein kinase PAK 1 [K04409; EC 2.7.11.1]
Arap3 (361314): arf-GAP with Rho-GAP domain, ANK repeat and PH domain-containing protein 3 isoform X4 [K12490]
Rhoa (117273): transforming protein RhoA [K04513]
Rhoal1 (297173): ras homolog gene family, member A [K04513]
Afdn (26955): afadin [K05702]
Pik3cb (85243): phosphatidylinositol 4,5-bisphosphate 3-kinase catalytic subunit beta isoform [K00922; EC 2.7.1.153]
Pik3ca (170911): phosphatidylinositol 4,5-bisphosphate 3-kinase catalytic subunit alpha isoform [K00922; EC 2.7.1.153]
Pik3cd (366508): phosphatidylinositol 4,5-bisphosphate 3-kinase catalytic subunit delta isoform [K00922; EC 2.7.1.153]
Pik3r1 (25513): phosphatidylinositol 3-kinase regulatory subunit alpha [K02649]
Pik3r3 (60664): phosphatidylinositol 3-kinase regulatory subunit gamma [K02649]
Pik3r2 (29741): phosphatidylinositol 3-kinase regulatory subunit beta [K02649]
Akt1 (24185): RAC-alpha serine/threonine-protein kinase [K04456; EC 2.7.11.1]
Akt2 (25233): RAC-beta serine/threonine-protein kinase [K04456; EC 2.7.11.1]
Akt3 (29414): RAC-gamma serine/threonine-protein kinase [K04456; EC 2.7.11.1]
Braf (114486): serine/threonine-protein kinase B-raf isoform X6 [K04365; EC 2.7.11.1]
Raf1 (24703): RAF proto-oncogene serine/threonine-protein kinase [K04366; EC 2.7.11.1]
Map2k1 (170851): dual specificity mitogen-activated protein kinase kinase 1 [K04368; EC 2.7.12.2]
Map2k2 (58960): dual specificity mitogen-activated protein kinase kinase 2 [K04369; EC 2.7.12.2]
Mapk1 (116590): mitogen-activated protein kinase 1 [K04371; EC 2.7.11.24]
Mapk3 (50689): mitogen-activated protein kinase 3 [K04371; EC 2.7.11.24]
Prkaca (25636): cAMP-dependent protein kinase catalytic subunit alpha [K04345; EC 2.7.11.11]
Prkacb (293508): cAMP-dependent protein kinase catalytic subunit beta [K04345; EC 2.7.11.11]
Ppp1r1b (360616): protein phosphatase 1 regulatory subunit 1B [K15494]
Ppp1ca (24668): serine/threonine-protein phosphatase PP1-alpha catalytic subunit [K06269; EC 3.1.3.16]
Ppp1cc (24669): serine/threonine-protein phosphatase PP1-gamma catalytic subunit isoform 1 [K06269; EC 3.1.3.16]
Ppp1cb (25594): serine/threonine-protein phosphatase PP1-beta catalytic subunit [K06269; EC 3.1.3.16]
Dlg5l1 (100363225): disks large homolog 5-like isoform X1 [K06269; EC 3.1.3.16]
Creb1 (81646): cyclic AMP-responsive element-binding protein 1 isoform A [K05870]
Creb3l4 (310616): cyclic AMP-responsive element-binding protein 3-like protein 4 [K09048]
Creb3l1 (362165): cyclic AMP-responsive element-binding protein 3-like protein 1 [K09048]
Creb3l2 (362339): cyclic AMP-responsive element-binding protein 3-like protein 2 [K09048]
Creb3l3 (314638): cyclic AMP-responsive element-binding protein 3-like protein 3 [K09048]
Creb5 (500131): cyclic AMP-responsive element-binding protein 5 [K09047]
Crebbp (54244): histone lysine acetyltransferase CREBBP [K04498; EC 2.3.1.48]
Ep300 (170915): LOW QUALITY PROTEIN: histone acetyltransferase p300 [K04498; EC 2.3.1.48]
Bdnf (24225): brain-derived neurotrophic factor isoform 3 preproprotein [K04355]
Fos (314322): proto-oncogene c-Fos [K04379]
Jun (24516): transcription factor AP-1 [K04448]
Gli3 (140588): transcriptional activator GLI3 [K06230]
Gli1 (140589): zinc finger protein GLI1 [K16797]
Ptch1 (89830): protein patched homolog 1 isoform 2 [K06225]
Hhip (291936): hedgehog-interacting protein precursor [K06231]
Nfkbia (25493): NF-kappa-B inhibitor alpha [K04734]
Nfkb1 (81736): nuclear factor NF-kappa-B p105 subunit [K02580]
Rela (309165): transcription factor p65 [K04735]
Sox9 (140586): transcription factor SOX-9 [K18435]
Amh (25378): muellerian-inhibiting factor precursor [K04665]
Ppara (25747): peroxisome proliferator-activated receptor alpha [K07294]
Acox3 (83522): peroxisomal acyl-coenzyme A oxidase 3 [K00232; EC 1.3.3.6]
Acox1 (50681): peroxisomal acyl-coenzyme A oxidase 1 [K00232; EC 1.3.3.6]
Nfatc1 (100361818): nuclear factor of activated T-cells, cytoplasmic 1 [K04446]
F2r (25439): proteinase-activated receptor 1 precursor [K03914]
Bad (64639): bcl2-associated agonist of cell death [K02158]
Lipe (25330): hormone-sensitive lipase [K07188; EC 3.1.1.79]
Rock1 (81762): rho-associated protein kinase 1 [K04514; EC 2.7.11.39]
Rock2 (25537): rho-associated protein kinase 2 [K17388; EC 2.7.11.39]
Ppp1r12a (116670): protein phosphatase 1 regulatory subunit 12A [K06270]
Myl9 (296313): myosin regulatory light polypeptide 9 [K12755]
Tnni3 (29248): troponin I, cardiac muscle [K12044]
Pln (64672): cardiac phospholamban [K05852]
Atp2a1 (116601): sarcoplasmic/endoplasmic reticulum calcium ATPase 1 [K05853; EC 7.2.2.10]
Atp2a3 (25391): sarcoplasmic/endoplasmic reticulum calcium ATPase 3 [K05853; EC 7.2.2.10]
Atp2a2 (29693): sarcoplasmic/endoplasmic reticulum calcium ATPase 2 isoform b [K05853; EC 7.2.2.10]
Ryr2 (689560): ryanodine receptor 2 isoform 1 [K04962]
Grin1 (24408): glutamate receptor ionotropic, NMDA 1 isoform 1a precursor [K05208]
Grin2a (24409): glutamate receptor ionotropic, NMDA 2A precursor [K05209]
Grin2b (24410): glutamate receptor ionotropic, NMDA 2B precursor [K05210]
Grin2c (24411): glutamate receptor ionotropic, NMDA 2C [K05211]
Grin2d (24412): glutamate receptor ionotropic, NMDA 2D precursor [K05212]
Grin3a (191573): glutamate receptor ionotropic, NMDA 3A isoform 1 precursor [K05213]
Grin3b (170796): glutamate receptor ionotropic, NMDA 3B precursor [K05214]
Gria1 (50592): glutamate receptor 1 precursor [K05197]
Gria2 (29627): glutamate receptor 2 isoform 2 precursor [K05198]
Gria3 (29628): glutamate receptor 3 isoform 2 precursor [K05199]
Gria4 (29629): glutamate receptor 4 isoform 2 precursor [K05200]
Cftr (24255): cystic fibrosis transmembrane conductance regulator [K05031; EC 5.6.1.6]
Atp1a1 (24211): sodium/potassium-transporting ATPase subunit alpha-1 precursor [K01539; EC 7.2.2.13]
Atp1a2 (24212): sodium/potassium-transporting ATPase subunit alpha-2 precursor [K01539; EC 7.2.2.13]
Atp1a3 (24213): sodium/potassium-transporting ATPase subunit alpha-3 [K01539; EC 7.2.2.13]
Atp1a4 (29132): sodium/potassium-transporting ATPase subunit alpha-4 [K01539; EC 7.2.2.13]
Atp1b4 (84396): protein ATP1B4 [K01540]
Atp1b1 (25650): sodium/potassium-transporting ATPase subunit beta-1 [K01540]
Atp1b2 (24214): sodium/potassium-transporting ATPase subunit beta-2 [K01540]
Atp1b3 (25390): sodium/potassium-transporting ATPase subunit beta-3 [K01540]
Fxyd2 (29639): sodium/potassium-transporting ATPase subunit gamma isoform a [K01538]
Fxyd1 (58971): phospholemman precursor [K13360]
Slc9a1 (24782): sodium/hydrogen exchanger 1 [K05742]
Orai1 (304496): calcium release-activated calcium channel protein 1 [K16056]
Atp2b4 (29600): plasma membrane calcium-transporting ATPase 4 [K05850; EC 7.2.2.10]
Atp2b3 (29599): plasma membrane calcium-transporting ATPase 3 [K05850; EC 7.2.2.10]
Atp2b2 (24215): plasma membrane calcium-transporting ATPase 2 [K05850; EC 7.2.2.10]
Atp2b1 (29598): plasma membrane calcium-transporting ATPase 1 [K05850; EC 7.2.2.10]
Cacna1c (24239): voltage-dependent L-type calcium channel subunit alpha-1C [K04850]
Cacna1d (29716): voltage-dependent L-type calcium channel subunit alpha-1D [K04851]
Cacna1f (114493): voltage-dependent L-type calcium channel subunit alpha-1F [K04853]
Cacna1s (682930): voltage-dependent L-type calcium channel subunit alpha-1S [K04857]
Pde3a (50678): cGMP-inhibited 3',5'-cyclic phosphodiesterase A [K19021; EC 3.1.4.17]
Pde3b (29516): cGMP-inhibited 3',5'-cyclic phosphodiesterase B [K13296; EC 3.1.4.17]
Pde4a (25638): cAMP-specific 3',5'-cyclic phosphodiesterase 4A [K13293; EC 3.1.4.53]
Pde4b (24626): cAMP-specific 3',5'-cyclic phosphodiesterase 4B [K13293; EC 3.1.4.53]
Pde4c (290646): cAMP-specific 3',5'-cyclic phosphodiesterase 4C [K13293; EC 3.1.4.53]
Pde4d (24627): cAMP-specific 3',5'-cyclic phosphodiesterase 4D isoform 1 [K13293; EC 3.1.4.53]
Pde10a (63885): cAMP and cAMP-inhibited cGMP 3',5'-cyclic phosphodiesterase 10A isoform 1 [K18438; EC 3.1.4.17, 3.1.4.35]

This pathway is cAMP signaling pathway - Rattus norvegicus (rat).
KEGG pathway rno04024
Class: Environmental Information Processing > Signal transduction

cAMP is one of the most common and universal second messengers, and its formation is promoted by adenylyl cyclase (AC) activation after ligation of G protein-coupled receptors (GPCRs) by ligands including hormones, neurotransmitters, and other signaling molecules. cAMP regulates pivotal physiologic processes including metabolism, secretion, calcium homeostasis, muscle contraction, cell fate, and gene transcription. cAMP acts directly on three main targets: protein kinase A (PKA), the exchange protein activated by cAMP (Epac), and cyclic nucleotide-gated ion channels (CNGCs). PKA modulates, via phosphorylation, a number of cellular substrates, including transcription factors, ion channels, transporters, exchangers, intracellular Ca2+ -handling proteins, and the contractile machinery. Epac proteins function as guanine nucleotide exchange factors (GEFs) for both Rap1 and Rap2. Various effector proteins, including adaptor proteins implicated in modulation of the actin cytoskeleton, regulators of G proteins of the Rho family, and phospholipases, relay signaling downstream from Rap.
